Organism: Chenopodium quinoa
Source: MapMan bin assignment (PLAZA 5.0)

Genes assigned to this bin (2):
- LOC110714327 (origin of replication complex subunit 5-like)
- LOC110731549 (origin of replication complex subunit 5-like)

MapMan bin: Cell cycle organisation > DNA replication > preinitiation > origin recognition complex > component ORC5
Identifier: 13.2.1.1.5
Parent bin: Cell cycle organisation > DNA replication > preinitiation > origin recognition complex
